Organism: Jinshanibacter zhutongyuii CF-458, genome GCF_004295645.1 (Gammaproteobacteria); 5 of 7 orthologous groups of one pathway present.

- NrdD, Anaerobic ribonucleoside-triphosphate reductase (COG1328; EC 1.1.98.6): EKN56_RS02305 (WP_130590326.1, 719 aa)
  a ribonucleoside 5'-triphosphate + formate + H(+) = a 2'-deoxyribonucleoside 5'-triphosphate + CO2 + H2O
- Dcd, dCTP deaminase (COG0717; EC 3.5.4.13): EKN56_RS05355 (WP_130590862.1, 193 aa)
  dCTP + H2O + H(+) = dUTP + NH4(+)
- Dut, dUTP pyrophosphatase (dUTPase) (COG0756; EC 3.6.1.23): EKN56_RS19500 (WP_130593310.1, 152 aa)
  dUTP + H2O = dUMP + diphosphate + H(+)
- ThyA, Thymidylate synthase (COG0207; EC 2.1.1.45): EKN56_RS03835 (WP_130590596.1, 264 aa)
  dUMP + (6R)-5,10-methylene-5,6,7,8-tetrahydrofolate = 7,8-dihydrofolate + dTMP
- Tmk, Thymidylate kinase (COG0125; EC 2.7.4.9): EKN56_RS08575 (WP_130591393.1, 211 aa)
  dTMP + ATP = dTDP + ADP
Not found in this genome: Dut2 (COG4508), ThyX (COG1351)

Pathway or system: Thymidylate biosynthesis.
